Pathway: Ribosome - Vreelandella olivaria
KEGG pathway hol03010
Organism: Vreelandella olivaria (Prokaryotes > Bacteria > other Gammaproteobacteria > Vreelandella)
Derived from the reference map by orthology, which does not show that the pathway is active here.
Class: Genetic Information Processing > Translation

Genes:
  HORIV_30870: hypothetical protein [K02945]
  rpsB (HORIV_07090): 30S ribosomal protein S2 [K02967]
  HORIV_02520: hypothetical protein [K02982]
  HORIV_02710: hypothetical protein [K02986]
  rpsE (HORIV_02630): 30S ribosomal protein S5 [K02988]
  rpsF (HORIV_45790): 30S ribosomal protein S6 [K02990]
  rpsG (HORIV_02400): 30S ribosomal protein S7 [K02992]
  rpsH (HORIV_02600): 30S ribosomal protein S8 [K02994]
  rpsI (HORIV_26350): 30S ribosomal protein S9 [K02996]
  rpsJ (HORIV_02440): 30S ribosomal protein S10 [K02946]
  HORIV_02690: hypothetical protein [K02948]
  rpsL (HORIV_02390): 30S ribosomal protein S12 [K02950]
  rpsM (HORIV_02680): 30S ribosomal protein S13 [K02952]
  rpsN (HORIV_02590): 30S ribosomal protein S14 [K02954]
  rpsO (HORIV_04820): 30S ribosomal protein S15 [K02956]
  rpsQ (HORIV_02550): 30S ribosomal protein S17 [K02961]
  rpsR (HORIV_45780): 30S ribosomal protein S18 [K02963]
  rpsS (HORIV_02490): 30S ribosomal protein S19 [K02965]
  rpsT (HORIV_58520): 30S ribosomal protein S20 [K02968]
  rpsU (HORIV_51470): 30S ribosomal protein S21 [K02970]
  rplA (HORIV_02330): 50S ribosomal protein L1 [K02863]
  rplB (HORIV_02480): 50S ribosomal protein L2 [K02886]
  rplC (HORIV_02450): 50S ribosomal protein L3 [K02906]
  rplD (HORIV_02460): 50S ribosomal protein L4 [K02926]
  rplE (HORIV_02580): 50S ribosomal protein L5 [K02931]
  rplF (HORIV_02610): 50S ribosomal protein L6 [K02933]
  rplL (HORIV_02350): 50S ribosomal protein L7/L12 [K02935]
  rplI (HORIV_45750): 50S ribosomal protein L9 [K02939]
  rplJ (HORIV_02340): 50S ribosomal protein L10 [K02864]
  rplK (HORIV_02320): 50S ribosomal protein L11 [K02867]
  rplM (HORIV_26340): 50S ribosomal protein L13 [K02871]
  rplO (HORIV_02650): 50S ribosomal protein L15 [K02876]
  rplP (HORIV_02530): 50S ribosomal protein L16 [K02878]
  rplQ (HORIV_02740): 50S ribosomal protein L17 [K02879]
  rplR (HORIV_02620): 50S ribosomal protein L18 [K02881]
  HORIV_06330: hypothetical protein [K02884]
  rplT (HORIV_33470): 50S ribosomal protein L20 [K02887]
  rplU (HORIV_03830): 50S ribosomal protein L21 [K02888]
  rplV (HORIV_02500): 50S ribosomal protein L22 [K02890]
  rplW (HORIV_02470): 50S ribosomal protein L23 [K02892]
  HORIV_02570: hypothetical protein [K02895]
  rplY (HORIV_48010): 50S ribosomal protein L25 [K02897]
  rpmB (HORIV_06830): 50S ribosomal protein L28 [K02902]
  rpmC (HORIV_02540): 50S ribosomal protein L29 [K02904]
  rpmD (HORIV_02640): 50S ribosomal protein L30 [K02907]
  rpmE (HORIV_55470): 50S ribosomal protein L31 [K02909]
  rpmF (HORIV_27180): 50S ribosomal protein L32 [K02911]
  rpmG (HORIV_06840): 50S ribosomal protein L33 [K02913]
  HORIV_73750: hypothetical protein [K02914]
  rpmI (HORIV_33460): 50S ribosomal protein L35 [K02916]
  HORIV_r00010: 16S ribosomal RNA [K01977]
  HORIV_r00100: 16S ribosomal RNA [K01977]
  HORIV_r00040: 16S ribosomal RNA [K01977]
  HORIV_r00070: 16S ribosomal RNA [K01977]
  HORIV_r00180: 16S ribosomal RNA [K01977]
  HORIV_r00150: 16S ribosomal RNA [K01977]
  HORIV_r00050: 23S ribosomal RNA [K01980]
  HORIV_r00110: 23S ribosomal RNA [K01980]
  HORIV_r00140: 23S ribosomal RNA [K01980]
  HORIV_r00080: 23S ribosomal RNA [K01980]
  HORIV_r00170: 23S ribosomal RNA [K01980]
  HORIV_r00020: 23S ribosomal RNA [K01980]
  HORIV_r00130: 5S ribosomal RNA [K01985]
  HORIV_r00060: 5S ribosomal RNA [K01985]
  HORIV_r00120: 5S ribosomal RNA [K01985]
  HORIV_r00090: 5S ribosomal RNA [K01985]
  HORIV_r00160: 5S ribosomal RNA [K01985]
  HORIV_r00030: 5S ribosomal RNA [K01985]
